Organism: Kocuria turfanensis. Proteins placed by automatic annotation (unreviewed entries).

Sub-pathway: heme O from protoheme
Step 1 of 1: heme o synthase (EC 2.5.1.141). Genes: ctaB (KTU01_19220, A0A512IDN7)
  heme b + (2E,6E)-farnesyl diphosphate + H2O = Fe(II)-heme o + diphosphate [RHEA:28070]

Pathway: heme O biosynthesis (porphyrin-containing compound metabolism) in Kocuria turfanensis.
